Acetyl-CoA biosynthesis in Clostridium sartagoforme AAU1

Class: Metabolic intermediate biosynthesis. Proteins placed by automatic annotation (unreviewed entries).

Sub-pathway: acetyl-CoA from acetate
Step 1 of 2: acetate kinase (EC 2.7.2.1). Genes: ackA (A500_19149, R9BSM6), ackA (A500_04751, R9CEI8), ackA (A500_02306, R9CEU9)
  acetate + ATP = acetyl phosphate + ADP [RHEA:11352]
